MapMan bin: Protein biosynthesis > ribosome biogenesis > large ribosomal subunit (LSU) > LSU proteome > component RPL28
Species: Helianthus annuus
Database: MapMan bin assignment (PLAZA 5.0)
Identifier: 17.1.2.1.29
Parent bin: Protein biosynthesis > ribosome biogenesis > large ribosomal subunit (LSU) > LSU proteome

Genes assigned to this bin (6):
HanXRQChr12g0360691, HanXRQChr12g0381141, HanXRQChr05g0141841, HanXRQChr08g0227981, HanXRQChr10g0313151, HanXRQChr11g0323501
